Pathway: Parkinson disease - Panthera leo (lion)
KEGG pathway plez05012
Organism: Panthera leo (lion) (Eukaryotes > Animals > Mammals > Carnivora)
Genes are placed on KEGG's reference pathway by orthology. The organism may not use every step.
Class: Human Diseases > Neurodegenerative disease

Interactions and regulation (reference wiring, genes placed by orthology)
  UBA7 binds UBA52 group (UBA52, RPS27A, UBB, UBC).
  PRKN has lost its interaction with UBE2L6/122214395 [UBE2L3], the complex of PSMA6 group (PSMA6, PSMA2, PSMA4, PSMA8, PSMA7, PSMA5, PSMA1, PSMA3, PSMB6, PSMB7, PSMB3, PSMB2, PSMB5, PSMB1, PSMB4) + PSMC2 group (PSMC2, PSMC1, PSMC4, PSMC6, PSMC3, PSMC5, PSMD2, PSMD1, PSMD3, PSMD9, PSMD12, PSMD11, PSMD6, PSMD7, PSMD13, PSMD4, PSMD14, PSMD8, ADRM1, 122219085 [PSMC1], 122220706 [SHFM1]), SNCA, GPR37, SEPTIN5/122203746 [SEPT5] and SNCAIP.
  UBE2L6/122214395 [UBE2L3] binds UBA52 group.
  UBA52 group binds UBA52 group.
  SNCA inhibits the complex of PSMA6 group + PSMC2 group.
  SNCA inhibits HSPA5.
  HSPA5 inhibits ATF6, ERN1 and EIF2AK3.
  ATF6 induces expression of DDIT3.
  EIF2AK3 activates EIF2S1.
  EIF2S1 activates ATF4.
  ATF4 induces expression of DDIT3.
  ERN1 activates XBP1.
  GNAL/GNAS/122215360 [GNAS] activates ADCY5.
  ADCY5 activates 3',5'-Cyclic AMP.
  3',5'-Cyclic AMP activates PRKACA/PRKACB.
  Calcium cation activates CALM3 group (CALM3, CALM2, CALML4, CALM1, CALML6, 122216964 [CALM], 122223822 [CALM], 122225490 [CALM]).
  CALM3 group activates CAMK2G group (CAMK2G, CAMK2B, CAMK2D, CAMK2A).
  CAMK2G group activates MAPT by phosphorylation.
  PRKN activates PLCG1.
  PLCG1 activates D-myo-Inositol 1,4,5-trisphosphate and Diacylglycerol.
  D-myo-Inositol 1,4,5-trisphosphate activates ITPR1/ITPR2/ITPR3.
  ITPR1/ITPR2/ITPR3 activates Calcium cation.
  SNCA has lost its interaction with TH.
  Dopamine has lost its interaction with DRD2 and DRD1.
  DRD2 has lost its interaction with GNAI1/GNAI2/GNAI3.
  GNAI1/GNAI2/GNAI3 has lost its interaction with ADCY5.
  DRD1 has lost its interaction with GNAL/GNAS/122215360 [GNAS].
  GNAL/GNAS/122215360 [GNAS] has lost its interaction with ADCY5.
  ADCY5 has lost its interaction with 3',5'-Cyclic AMP.
  3',5'-Cyclic AMP has lost its interaction with PRKACA/PRKACB.
  SNCA inhibits SLC18A2/SLC18A1.
  Rotenone inhibits ND1 group (ND1, ND3, ND4, ND4L, ND5, ND6, NDUFV1, NDUFV2, NDUFV3, NDUFA2, NDUFA3, COXFA4, COXFA4L2, NDUFA5, NDUFA6, NDUFA7, NDUFA8, NDUFA9, NDUFA10, NDUFAB1, NDUFA11, NDUFA12, NDUFA13, NDUFB1, NDUFB2, NDUFB3, NDUFB4, NDUFB5, NDUFB6, NDUFB7, NDUFB8, NDUFB9, NDUFB10, NDUFS1, NDUFS2, NDUFS3, NDUFS4, NDUFS5, NDUFS6, NDUFS7, NDUFS8, NDUFC1, NDUFC2, 122221478 [NDUFA3], 122221215 [NDUFA4], 122225889 [NDUFAB1], 122202618 [NDUFA12], 122216995 [NDUFB4], 122215264 [NDUFS8], 122213171 [NDUFC2]).
  Manganese inhibits SDHA group (SDHA, SDHB, SDHC, SDHD).
  1-Methyl-4-phenylpyridinium inhibits ND1 group.
  PINK1 inhibits ND1 group.
  SNCA inhibits ND1 group.
  Calcium cation activates VDAC1 group (VDAC1, SLC25A6, SLC25A4, SLC25A31, PPIF, VDAC2, VDAC3, 122200191 [VDAC1], 122209631 [SLC25A4S]).
  VDAC1 group activates 122223645 [CYC]/122224333 [CYC].
  122223645 [CYC]/122224333 [CYC] activates CASP9.
  CASP9 activates CASP3.
  PINK1 has lost its interaction with HTRA2.
  HTRA2 inhibits 122223645 [CYC]/122224333 [CYC].
  APAF1 activates CASP9.
  Maneb inhibits CYTB group (CYTB, 122208460 [UQCRFS1], 122210977 [CYC1], 122214305 [QCR1], 122210107 [QCR2], 122226951 [QCR6], 122217649 [QCR8], 122203701 [QCR9]).
  PINK1 has lost its interaction with PRKN.
  PRKN has lost its interaction with MFN1/MFN2.
  PARK7 has lost its interaction with BCL2L1.
  BCL2L1 has lost its interaction with BAX.
  BAX activates 122223645 [CYC]/122224333 [CYC].
  PRKN has lost its interaction with BAX.
  SNCA inhibits KIF5B group (KIF5B, KIF5A, KIF5C, KLC2, KLC3, KLC4, KLC1).
  TUBAL3 group (TUBAL3, TUBA8, TUBA1B, TUBA1A, 122203239 [TUBA], 122203374 [TUBA], 122212069 [TUBA], 122222973 [TUBA], 122224508 [TUBA], 122226664 [TUBA]) binds TUBB6 group (TUBB6, TUBB4B, TUBB4A, TUBB1, TUBB2B, TUBB, 122207771 [TUBB], 122219617 [TUBB]).
  Reactive oxygen species inhibits KEAP1.
  KEAP1 inhibits NFE2L2.
  DAXX has lost its interaction with PARK7 and TP53.
  PARK7 has lost its interaction with the complex of DAXX + MAP3K5, NFE2L2 and TP53.
  TP53 induces expression of DUSP1.
  The complex of DAXX + MAP3K5 activates MAPK8/MAPK9/MAPK10.

Genes
  SDHA (122228775): succinate dehydrogenase (ubiquinone) flavoprotein subunit [K00234; EC 1.3.5.1]
  SDHB (122227145): succinate dehydrogenase (ubiquinone) iron-sulfur subunit [K00235; EC 1.3.5.1]
  SDHC (122211407): succinate dehydrogenase (ubiquinone) cytochrome b560 subunit [K00236]
  SDHD (122199192): succinate dehydrogenase (ubiquinone) membrane anchor subunit [K00237]
  122208460: ubiquinol-cytochrome c reductase iron-sulfur subunit [K00411; EC 7.1.1.8]
  CYTB (26129539): ubiquinol-cytochrome c reductase cytochrome b subunit [K00412]
  122210977: ubiquinol-cytochrome c reductase cytochrome c1 subunit [K00413]
  122214305: ubiquinol-cytochrome c reductase core subunit 1 [K00414]
  122210107: ubiquinol-cytochrome c reductase core subunit 2 [K00415]
  122226951: ubiquinol-cytochrome c reductase subunit 6 [K00416]
  122217649: ubiquinol-cytochrome c reductase subunit 8 [K00418]
  122203701: ubiquinol-cytochrome c reductase subunit 9 [K00419]
  TH (122200710): tyrosine 3-monooxygenase [K00501; EC 1.14.16.2]
  PLCG1 (122215535): phosphatidylinositol phospholipase C, gamma-1 [K01116; EC 3.1.4.11]
  APAF1 (122224972): apoptotic protease-activating factor [K02084]
  ATP8 (26129533): F-type H+-transporting ATPase subunit 8 [K02125]
  ATP6 (26129509): F-type H+-transporting ATPase subunit a [K02126]
  ATP5PB (122228381): F-type H+-transporting ATPase subunit b [K02127]
  ATP5PF (122229625): F-type H+-transporting ATPase subunit 6 [K02131]
  ATP5F1A (122203457): F-type H+-transporting ATPase subunit alpha [K02132]
  ATP5F1B (122224710): F-type H+-transporting ATPase subunit beta [K02133; EC 7.1.2.2]
  ATP5F1D (122213260): F-type H+-transporting ATPase subunit delta [K02134]
  ATP5F1C (122223844): F-type H+-transporting ATPase subunit gamma [K02136]
  ATP5PO (122198435): F-type H+-transporting ATPase subunit O [K02137]
  ATP5PD (122206456): F-type H+-transporting ATPase subunit d [K02138]
  BAX (122207795): apoptosis regulator BAX [K02159]
  CALM3 (122208325): calmodulin [K02183]
  CALM2 (122216025): calmodulin [K02183]
  122216964: calmodulin [K02183]
  CALML4 (122221873): calmodulin [K02183]
  CALM1 (122223048): calmodulin [K02183]
  122223822: calmodulin [K02183]
  122225490: calmodulin [K02183]
  CALML6 (122227324): calmodulin [K02183]
  CASP3 (122217378): caspase 3 [K02187; EC 3.4.22.56]
  COX1 (26129530): cytochrome c oxidase subunit 1 [K02256; EC 7.1.1.9]
  COX3 (26129510): cytochrome c oxidase subunit 3 [K02262]
  122215015: cytochrome c oxidase subunit 5b [K02265]
  122198557: cytochrome c oxidase subunit 6A1, mitochondrial-like [K02266]
  122203427: cytochrome c oxidase subunit 6A1, mitochondrial [K02266]
  122209980: cytochrome c oxidase subunit 6A2, mitochondrial [K02266]
  122210624: cytochrome c oxidase subunit 6c [K02268]
  122218268: cytochrome c oxidase subunit 7b [K02271]
  122200966: cytochrome c oxidase subunit 7c [K02272]
  122199780: cytochrome c oxidase subunit 8 [K02273]
  DAXX (122219765): death-associated protein 6 [K02308]
  PSMA1 (122200719): 20S proteasome subunit alpha 6 [K02725; EC 3.4.25.1]
  PSMA2 (122205734): 20S proteasome subunit alpha 2 [K02726; EC 3.4.25.1]
  PSMA3 (122222765): 20S proteasome subunit alpha 7 [K02727; EC 3.4.25.1]
  PSMA4 (122221485): 20S proteasome subunit alpha 3 [K02728; EC 3.4.25.1]
  PSMA5 (122228281): 20S proteasome subunit alpha 5 [K02729; EC 3.4.25.1]
  PSMA6 (122222463): 20S proteasome subunit alpha 1 [K02730; EC 3.4.25.1]
  PSMA8 (122203995): 20S proteasome subunit alpha 4 [K02731; EC 3.4.25.1]
  PSMA7 (122215335): 20S proteasome subunit alpha 4 [K02731; EC 3.4.25.1]
  PSMB1 (122220622): 20S proteasome subunit beta 6 [K02732; EC 3.4.25.1]
  PSMB2 (122227704): 20S proteasome subunit beta 4 [K02734; EC 3.4.25.1]
  PSMB3 (122206424): 20S proteasome subunit beta 3 [K02735; EC 3.4.25.1]
  PSMB4 (122227386): 20S proteasome subunit beta 7 [K02736; EC 3.4.25.1]
  PSMB5 (122222339): 20S proteasome subunit beta 5 [K02737; EC 3.4.25.1]
  PSMB6 (122206345): 20S proteasome subunit beta 1 [K02738; EC 3.4.25.1]
  PSMB7 (122204914): 20S proteasome subunit beta 2 [K02739; EC 3.4.25.1]
  UBA52 (122214200): ubiquitin-large subunit ribosomal protein L40e [K02927]
  RPS27A (122216063): ubiquitin-small subunit ribosomal protein S27Ae [K02977]
  PSMD2 (122230161): 26S proteasome regulatory subunit N1 [K03028]
  PSMD4 (122228705): 26S proteasome regulatory subunit N10 [K03029]
  PSMD14 (122226173): 26S proteasome regulatory subunit N11 [K03030]
  PSMD8 (122208425): 26S proteasome regulatory subunit N12 [K03031]
  PSMD1 (122226758): 26S proteasome regulatory subunit N2 [K03032]
  PSMD3 (122205820): 26S proteasome regulatory subunit N3 [K03033]
  PSMD12 (122206293): 26S proteasome regulatory subunit N5 [K03035]
  PSMD11 (122206817): 26S proteasome regulatory subunit N6 [K03036]
  PSMD6 (122214526): 26S proteasome regulatory subunit N7 [K03037]
  PSMD7 (122208458): 26S proteasome regulatory subunit N8 [K03038]
  PSMD13 (122199282): 26S proteasome regulatory subunit N9 [K03039]
  PSMC2 (122206620): 26S proteasome regulatory subunit T1 [K03061]
  122219085: 26S proteasome regulatory subunit T2 [K03062]
  PSMC1 (122223047): 26S proteasome regulatory subunit T2 [K03062]
  PSMC4 (122208588): 26S proteasome regulatory subunit T3 [K03063]
  PSMC6 (122222709): 26S proteasome regulatory subunit T4 [K03064]
  PSMC3 (122200768): 26S proteasome regulatory subunit T5 [K03065]
  PSMC5 (122206777): 26S proteasome regulatory subunit T6 [K03066]
  EIF2S1 (122222846): translation initiation factor 2 subunit 1 [K03237]
  ND1 (26129522): NADH-ubiquinone oxidoreductase chain 1 [K03878; EC 7.1.1.2]
  ND3 (26129534): NADH-ubiquinone oxidoreductase chain 3 [K03880; EC 7.1.1.2]
  ND4 (26129513): NADH-ubiquinone oxidoreductase chain 4 [K03881; EC 7.1.1.2]
  ND4L (26129535): NADH-ubiquinone oxidoreductase chain 4L [K03882; EC 7.1.1.2]
  ND5 (26129538): NADH-ubiquinone oxidoreductase chain 5 [K03883; EC 7.1.1.2]
  ND6 (26129515): NADH-ubiquinone oxidoreductase chain 6 [K03884; EC 7.1.1.2]
  NDUFS1 (122226538): NADH dehydrogenase (ubiquinone) Fe-S protein 1 [K03934; EC 7.1.1.2]
  NDUFS2 (122211644): NADH dehydrogenase (ubiquinone) Fe-S protein 2 [K03935; EC 7.1.1.2]
  NDUFS3 (122199544): NADH dehydrogenase (ubiquinone) Fe-S protein 3 [K03936; EC 7.1.1.2]
  NDUFS4 (122226593): NADH dehydrogenase (ubiquinone) Fe-S protein 4 [K03937]
  NDUFS5 (122226825): NADH dehydrogenase (ubiquinone) Fe-S protein 5 [K03938]
  NDUFS6 (122228551): NADH dehydrogenase (ubiquinone) Fe-S protein 6 [K03939]
  NDUFS7 (122213696): NADH dehydrogenase (ubiquinone) Fe-S protein 7 [K03940; EC 7.1.1.2]
  NDUFS8 (122199612): NADH dehydrogenase (ubiquinone) Fe-S protein 8 [K03941; EC 7.1.1.2]
  122215264: NADH dehydrogenase (ubiquinone) Fe-S protein 8 [K03941; EC 7.1.1.2]
  NDUFV1 (122200839): NADH dehydrogenase (ubiquinone) flavoprotein 1 [K03942; EC 7.1.1.2]
  NDUFV2 (122204249): NADH dehydrogenase (ubiquinone) flavoprotein 2 [K03943; EC 7.1.1.2]
  NDUFV3 (122230325): NADH dehydrogenase (ubiquinone) flavoprotein 3 [K03944]
  NDUFA2 (122218920): NADH dehydrogenase (ubiquinone) 1 alpha subcomplex subunit 2 [K03946]
  NDUFA3 (122208160): NADH dehydrogenase (ubiquinone) 1 alpha subcomplex subunit 3 [K03947]
  122221478: NADH dehydrogenase (ubiquinone) 1 alpha subcomplex subunit 3 [K03947]
  COXFA4 (122208150): NADH dehydrogenase (ubiquinone) 1 alpha subcomplex subunit 4 [K03948]
  122221215: NADH dehydrogenase (ubiquinone) 1 alpha subcomplex subunit 4 [K03948]
  COXFA4L2 (122224729): NADH dehydrogenase (ubiquinone) 1 alpha subcomplex subunit 4 [K03948]
  NDUFA5 (122210627): NADH dehydrogenase (ubiquinone) 1 alpha subcomplex subunit 5 [K03949]
  NDUFA6 (122225206): NADH dehydrogenase (ubiquinone) 1 alpha subcomplex subunit 6 [K03950]
  NDUFA7 (122213870): NADH dehydrogenase (ubiquinone) 1 alpha subcomplex subunit 7 [K03951]
  NDUFA8 (122205083): NADH dehydrogenase (ubiquinone) 1 alpha subcomplex subunit 8 [K03952]
  NDUFA9 (122224130): NADH dehydrogenase (ubiquinone) 1 alpha subcomplex subunit 9 [K03953]
  NDUFA10 (122226864): NADH dehydrogenase (ubiquinone) 1 alpha subcomplex subunit 10 [K03954]
  NDUFAB1 (122210054): NADH dehydrogenase (ubiquinone) 1 alpha/beta subcomplex 1, acyl-carrier protein [K03955]
  122225889: NADH dehydrogenase (ubiquinone) 1 alpha/beta subcomplex 1, acyl-carrier protein [K03955]
  NDUFA11 (122213819): NADH dehydrogenase (ubiquinone) 1 alpha subcomplex subunit 11 [K03956]
  NDUFB1 (122223067): NADH dehydrogenase (ubiquinone) 1 beta subcomplex subunit 1 [K03957]
  NDUFB2 (122212667): NADH dehydrogenase (ubiquinone) 1 beta subcomplex subunit 2 [K03958]
  NDUFB3 (122226479): NADH dehydrogenase (ubiquinone) 1 beta subcomplex subunit 3 [K03959]
  122216995: NADH dehydrogenase (ubiquinone) 1 beta subcomplex subunit 4 [K03960]
  NDUFB4 (122230253): NADH dehydrogenase (ubiquinone) 1 beta subcomplex subunit 4 [K03960]
  NDUFB5 (122229611): NADH dehydrogenase (ubiquinone) 1 beta subcomplex subunit 5 [K03961]
  NDUFB6 (122205242): NADH dehydrogenase (ubiquinone) 1 beta subcomplex subunit 6 [K03962]
  NDUFB7 (122214066): NADH dehydrogenase (ubiquinone) 1 beta subcomplex subunit 7 [K03963]
  NDUFB8 (122202599): NADH dehydrogenase (ubiquinone) 1 beta subcomplex subunit 8 [K03964]
  NDUFB9 (122211034): NADH dehydrogenase (ubiquinone) 1 beta subcomplex subunit 9 [K03965]
  NDUFB10 (122209581): NADH dehydrogenase (ubiquinone) 1 beta subcomplex subunit 10 [K03966]
  NDUFC1 (122217851): NADH dehydrogenase (ubiquinone) 1 subunit C1 [K03967]
  NDUFC2 (122200774): NADH dehydrogenase (ubiquinone) 1 subunit C2 [K03968]
  122213171: NADH dehydrogenase (ubiquinone) 1 subunit C2 [K03968]
  DRD1 (122201332): dopamine receptor D1 [K04144]
  DRD2 (122200445): dopamine receptor D2 [K04145]
  GPR37 (122210700): prosaposin receptor [K04243]
  PRKACA (122214051): protein kinase A [K04345; EC 2.7.11.11]
  PRKACB (122227724): protein kinase A [K04345; EC 2.7.11.11]
  ATF4 (122225150): cyclic AMP-dependent transcription factor ATF-4 [K04374]
  MAPT (122206734): (RefSeq) LOW QUALITY PROTEIN: microtubule-associated protein tau [K04380]
  CASP9 (122227112): caspase 9 [K04399; EC 3.4.22.62]
  MAP3K5 (122220413): mitogen-activated protein kinase kinase kinase 5 [K04426; EC 2.7.11.25]
  MAPK8 (122202777): mitogen-activated protein kinase 8/9/10 (c-Jun N-terminal kinase) [K04440; EC 2.7.11.24]
  MAPK9 (122216097): mitogen-activated protein kinase 8/9/10 (c-Jun N-terminal kinase) [K04440; EC 2.7.11.24]
  MAPK10 (122218073): mitogen-activated protein kinase 8/9/10 (c-Jun N-terminal kinase) [K04440; EC 2.7.11.24]
  TP53 (122206426): tumor protein p53 [K04451]
  DDIT3 (122224739): DNA damage-inducible transcript 3 [K04452]
  CAMK2G (122202005): calcium/calmodulin-dependent protein kinase (CaM kinase) II [K04515; EC 2.7.11.17]
  CAMK2B (122205065): calcium/calmodulin-dependent protein kinase (CaM kinase) II [K04515; EC 2.7.11.17]
  CAMK2D (122217937): calcium/calmodulin-dependent protein kinase (CaM kinase) II [K04515; EC 2.7.11.17]
  CAMK2A (122226322): calcium/calmodulin-dependent protein kinase (CaM kinase) II [K04515; EC 2.7.11.17]
  SNCA (122218045): alpha-synuclein [K04528]
  122214395: ubiquitin-conjugating enzyme E2 L3 [K04552; EC 2.3.2.23]
  UBE2L6 (122200686): ubiquitin/ISG15-conjugating enzyme E2 L6 [K04553; EC 2.3.2.23]
  UBE2J2 (122227035): ubiquitin-conjugating enzyme E2 J2 [K04554; EC 2.3.2.23]
  UBE2G2 (122229514): ubiquitin-conjugating enzyme E2 G2 [K04555; EC 2.3.2.23]
  PRKN (122220575): parkin [K04556; EC 2.3.2.31]
  SEPTIN5 (122203733): (RefSeq) septin-5 isoform X1 [K04557]
  122203746: septin-5 isoform X1 [K04557]
  SNCAIP (122216892): synphilin-1 [K04558]
  SOD1 (122198776): superoxide dismutase, Cu-Zn family [K04565; EC 1.15.1.1]
  122230344: superoxide dismutase, Cu-Zn family [K04565; EC 1.15.1.1]
  BCL2L1 (122215688): Bcl-2-like 1 (apoptosis regulator Bcl-X) [K04570]
  GNAI1 (122206866): guanine nucleotide-binding protein G(i) subunit alpha [K04630]
  GNAI2 (122214373): guanine nucleotide-binding protein G(i) subunit alpha [K04630]
  GNAI3 (122228292): guanine nucleotide-binding protein G(i) subunit alpha [K04630]
  GNAS (122215356): guanine nucleotide-binding protein G(s) subunit alpha [K04632]
  122215360: guanine nucleotide-binding protein G(s) subunit alpha [K04632]
  GNAL (122204274): guanine nucleotide-binding protein G(olf) subunit alpha [K04633]
  ITPR1 (122214597): inositol 1,4,5-triphosphate receptor type 1 [K04958]
  ITPR2 (122224364): inositol 1,4,5-triphosphate receptor type 2 [K04959]
  ITPR3 (122219786): inositol 1,4,5-triphosphate receptor type 3 [K04960]
  RYR3 (122222232): ryanodine receptor 3 [K04963]
  SLC6A3 (122198705): solute carrier family 6 (neurotransmitter transporter, dopamine) member 3 [K05036]
  UCHL1 (122218288): ubiquitin carboxyl-terminal hydrolase L1 [K05611; EC 3.4.19.12]
  NFE2L2 (122226296): nuclear factor erythroid 2-related factor 2 [K05638]
  PARK7 (122227383): protein DJ-1 [K05687; EC 3.5.1.124]
  PINK1 (122226268): PTEN induced putative kinase 1 [K05688; EC 2.7.11.1]
  122200191: voltage-dependent anion channel protein 1 [K05862]
  VDAC1 (122217699): voltage-dependent anion channel protein 1 [K05862]
  122209631: solute carrier family 25 (mitochondrial adenine nucleotide translocator), member 4/5/6/31 [K05863]
  SLC25A6 (122212663): solute carrier family 25 (mitochondrial adenine nucleotide translocator), member 4/5/6/31 [K05863]
  SLC25A4 (122217389): solute carrier family 25 (mitochondrial adenine nucleotide translocator), member 4/5/6/31 [K05863]
  SLC25A31 (122217875): solute carrier family 25 (mitochondrial adenine nucleotide translocator), member 4/5/6/31 [K05863]
  MFN2 (122226739): mitofusin 2 [K06030; EC 3.6.5.-]
  ADRM1 (122215329): 26S proteasome regulatory subunit N13 [K06691]
  PSMD9 (122203858): 26S proteasome regulatory subunit N4 [K06693]
  122203239: tubulin alpha-3 chain [K07374]
  122203374: tubulin alpha-3 chain [K07374]
  122212069: tubulin alpha-8 chain [K07374]
  122222973: tubulin alpha-1A chain-like [K07374]
  TUBAL3 (122223820): (RefSeq) tubulin alpha chain-like 3 isoform X1 [K07374]
  TUBA8 (122224053): (RefSeq) tubulin alpha-8 chain [K07374]
  TUBA1B (122224506): (RefSeq) tubulin alpha-1B chain [K07374]
  TUBA1A (122224507): (RefSeq) tubulin alpha-1A chain [K07374]
  122224508: LOW QUALITY PROTEIN: tubulin alpha-1C chain-like [K07374]
  122226664: tubulin alpha-4A chain isoform X1 [K07374]
  TUBB6 (122203318): (RefSeq) tubulin beta-6 chain isoform X1 [K07375]
  TUBB4B (122204656): (RefSeq) tubulin beta-4B chain [K07375]
  122207771: uncharacterized protein LOC122207771 [K07375]
  TUBB4A (122213844): (RefSeq) tubulin beta-4A chain [K07375]
  TUBB1 (122215352): (RefSeq) tubulin beta-1 chain [K07375]
  TUBB2B (122219616): (RefSeq) tubulin beta-2B chain [K07375]
  122219617: tubulin beta-2A chain [K07375]
  TUBB (122219655): (RefSeq) tubulin beta chain [K07375]
  ADCY5 (122198936): adenylate cyclase 5 [K08045; EC 4.6.1.1]
  SLC18A2 (122202784): MFS transporter, DHA1 family, solute carrier family 18 (vesicular amine transporter), member A1/2 [K08155]
  SLC18A1 (122216891): MFS transporter, DHA1 family, solute carrier family 18 (vesicular amine transporter), member A1/2 [K08155]
  HTRA2 (122216238): HtrA serine peptidase 2 [K08669; EC 3.4.21.108]
  122223645: cytochrome c-like [K08738]
  122224333: cytochrome c-like [K08738]
  UBC (122203289): ubiquitin B/C [K08770]
  UBB (122206429): ubiquitin B/C [K08770]
  LRRK2 (122224437): leucine-rich repeat kinase 2 [K08844; EC 2.7.11.1]
  ERN1 (122207065): serine/threonine-protein kinase/endoribonuclease IRE1 [K08852; EC 2.7.11.1, 3.1.26.-]
  EIF2AK3 (122216307): eukaryotic translation initiation factor 2-alpha kinase 3 [K08860; EC 2.7.11.1]
  XBP1 (122203815): X box-binding protein 1 [K09027]
  ATF6 (122211510): cyclic AMP-dependent transcription factor ATF-6 alpha [K09054]
  HSPA5 (122204383): endoplasmic reticulum chaperone BiP [K09490; EC 5.6.1.10]
  PPIF (122202358): peptidyl-prolyl isomerase F (cyclophilin D) [K09565; EC 5.2.1.8]
  KIF5B (122224027): (RefSeq) kinesin-1 heavy chain [K10396; EC 5.6.1.3]
  KIF5A (122224740): (RefSeq) kinesin heavy chain isoform X1 [K10396; EC 5.6.1.3]
  KIF5C (122226106): (RefSeq) kinesin heavy chain isoform X1 [K10396; EC 5.6.1.3]
  KLC2 (122200296): (RefSeq) kinesin light chain 2 isoform X1 [K10407]
  KLC3 (122208349): (RefSeq) kinesin light chain 3 [K10407]
  KLC4 (122219935): (RefSeq) kinesin light chain 4 [K10407]
  KLC1 (122223177): (RefSeq) kinesin light chain 1 isoform X1 [K10407]
  KEAP1 (122213957): kelch-like protein 19 [K10456]
  UBE2G1 (122207163): ubiquitin-conjugating enzyme E2 G1 [K10575; EC 2.3.2.23]
  UBE2J1 (122220170): ubiquitin-conjugating enzyme E2 J1 [K10578; EC 2.3.2.23]
  UBA7 (122214355): ubiquitin-activating enzyme E1-like [K10698; EC 6.2.1.45]
  122220706: 26 proteasome complex subunit DSS1 [K10881]
  122202618: NADH dehydrogenase (ubiquinone) 1 alpha subcomplex subunit 12 [K11352]
  NDUFA12 (122224940): NADH dehydrogenase (ubiquinone) 1 alpha subcomplex subunit 12 [K11352]
  NDUFA13 (122214231): NADH dehydrogenase (ubiquinone) 1 alpha subcomplex subunit 13 [K11353]
  SLC39A1 (122212173): solute carrier family 39 (zinc transporter), member 1/2/3 [K14709]
  SLC39A3 (122213729): solute carrier family 39 (zinc transporter), member 1/2/3 [K14709]
  SLC39A2 (122221264): solute carrier family 39 (zinc transporter), member 1/2/3 [K14709]
  SLC39A4 (122210952): solute carrier family 39 (zinc transporter), member 4 [K14710]
  SLC39A5 (122224691): solute carrier family 39 (zinc transporter), member 5 [K14711]
  SLC39A6 (122203238): solute carrier family 39 (zinc transporter), member 6 [K14712]
  SLC39A7 (122219760): solute carrier family 39 (zinc transporter), member 7 [K14713]
  SLC39A8 (122218005): solute carrier family 39 (zinc transporter), member 8 [K14714]
  SLC39A9 (122222870): solute carrier family 39 (zinc transporter), member 9 [K14715]
  SLC39A10 (122226422): solute carrier family 39 (zinc transporter), member 10 [K14716]
  SLC39A11 (122207405): solute carrier family 39 (zinc transporter), member 11 [K14717]
  VDAC2 (122202569): voltage-dependent anion channel protein 2 [K15040]
  VDAC3 (122217578): voltage-dependent anion channel protein 3 [K15041]
  MCU (122202115): calcium uniporter protein, mitochondrial [K20858]
  DUSP1 (122224566): dual specificity protein phosphatase 1 [K21278; EC 3.1.3.16, 3.1.3.48]
  MFN1 (122198682): mitofusin 1 [K21356; EC 3.6.5.-]
  SLC11A2 (122224548): natural resistance-associated macrophage protein 2 [K21398]
